# Thiamine metabolism - Candidatus Methylacidiphilum fumarolicum
KEGG pathway mfh00730
Organism: Candidatus Methylacidiphilum fumarolicum (Prokaryotes > Bacteria > Verrucomicrobiota > Methylacidiphilum)
Derived from the reference map by orthology, which does not show that the pathway is active here.
Class: Metabolism > Metabolism of cofactors and vitamins

## Thiamine biosynthesis, prokaryotes, AIR (+ DXP/tyrosine) => TMP/TPP (module M00127, partly present)
(1) Sulfur-carrier protein => Adenylyl-[sulfur-carrier protein]. Reaction R07459. No gene is listed for this step.
(2) Adenylyl-[sulfur-carrier protein] => Thiocarboxy-[sulfur-carrier protein]. Reaction R07461. No gene is listed for this step.
(3) New starting compound: L-Tyrosine => Iminoglycine. L-Tyrosine + S-Adenosyl-L-methionine + Reduced acceptor <=> Iminoglycine + 4-Cresol + 5'-Deoxyadenosine + L-Methionine + Acceptor (R10246, EC 4.1.99.19). Catalysed by 2-iminoacetate synthase: thiH (MFUM_0328).
(4) 1-Deoxy-D-xylulose 5-phosphate + Iminoglycine + Thiocarboxy-[sulfur-carrier protein] => 2-[(2R,5Z)-2-Carboxy-4-methylthiazol-5(2H)-ylidene]ethyl phosphate. 1-Deoxy-D-xylulose 5-phosphate + Iminoglycine + Thiocarboxy-[sulfur-carrier protein] <=> 2-[(2R,5Z)-2-Carboxy-4-methylthiazol-5(2H)-ylidene]ethyl phosphate + Sulfur-carrier protein + 2 H2O (R10247, EC 2.8.1.10). Catalysed by thiazole synthase: thiG (MFUM_2441).
(5) 2-[(2R,5Z)-2-Carboxy-4-methylthiazol-5(2H)-ylidene]ethyl phosphate => 2-(2-Carboxy-4-methylthiazol-5-yl)ethyl phosphate. Reaction R09977. No gene is listed for this step.
(6) New starting compound: Aminoimidazole ribotide => 4-Amino-2-methyl-5-(phosphooxymethyl)pyrimidine. Aminoimidazole ribotide + S-Adenosyl-L-methionine <=> 4-Amino-2-methyl-5-(phosphooxymethyl)pyrimidine + 5'-Deoxyadenosine + L-Methionine + Formate + CO (R03472, EC 4.1.99.17). Catalysed by phosphomethylpyrimidine synthase: thiC (MFUM_0075).
(7) 4-Amino-2-methyl-5-(phosphooxymethyl)pyrimidine => 4-Amino-5-hydroxymethyl-2-methylpyrimidine diphosphate. ATP + 4-Amino-2-methyl-5-(phosphooxymethyl)pyrimidine <=> ADP + 4-Amino-5-hydroxymethyl-2-methylpyrimidine diphosphate (R04509, EC 2.7.4.7). Catalysed by hydroxymethylpyrimidine/phosphomethylpyrimidine kinase: MFUM_1936.
(8) 4-Amino-5-hydroxymethyl-2-methylpyrimidine diphosphate + 2-(2-Carboxy-4-methylthiazol-5-yl)ethyl phosphate => Thiamin monophosphate. 4-Amino-5-hydroxymethyl-2-methylpyrimidine diphosphate + 2-(2-Carboxy-4-methylthiazol-5-yl)ethyl phosphate <=> Thiamin monophosphate + Diphosphate + CO2 (R10712, EC 2.5.1.3). Catalysed by thiamine-phosphate pyrophosphorylase: thiE (MFUM_2089).
(9) Thiamin monophosphate => Thiamin diphosphate. ATP + Thiamin monophosphate <=> ADP + Thiamin diphosphate (R00617, EC 2.7.4.16). Catalysed by thiamine-monophosphate kinase: thiL (MFUM_0082).

## Thiamine salvage pathway, HMP/HET => TMP (module M00899, partly present)
(1) 5-(2-Hydroxyethyl)-4-methylthiazole => 4-Methyl-5-(2-phosphooxyethyl)thiazole. Reaction R04448. No gene is listed for this step.
(2) New starting compound: 4-Amino-5-hydroxymethyl-2-methylpyrimidine => 4-Amino-2-methyl-5-(phosphooxymethyl)pyrimidine. ATP + 4-Amino-5-hydroxymethyl-2-methylpyrimidine <=> ADP + 4-Amino-2-methyl-5-(phosphooxymethyl)pyrimidine (R03471, EC 2.7.1.49). Catalysed by hydroxymethylpyrimidine/phosphomethylpyrimidine kinase: MFUM_1936.
(3) 4-Amino-2-methyl-5-(phosphooxymethyl)pyrimidine => 4-Amino-5-hydroxymethyl-2-methylpyrimidine diphosphate. Reaction R04509 (MFUM_1936), as in step 7 of module M00127.
(4) 4-Amino-5-hydroxymethyl-2-methylpyrimidine diphosphate + 4-Methyl-5-(2-phosphooxyethyl)thiazole => Thiamin monophosphate. 4-Amino-5-hydroxymethyl-2-methylpyrimidine diphosphate + 4-Methyl-5-(2-phosphooxyethyl)thiazole <=> Diphosphate + Thiamin monophosphate (R03223, EC 2.5.1.3). Catalysed by thiamine-phosphate pyrophosphorylase: thiE.

## Further reactions
  Thiamin diphosphate => Thiamin triphosphate. Thiamin diphosphate + ADP <=> Thiamin triphosphate + AMP (R11319, EC 2.7.4.3). Catalysed by adenylate kinase: adk (MFUM_1049).
  D-Glyceraldehyde 3-phosphate + Pyruvate => 1-Deoxy-D-xylulose 5-phosphate. Pyruvate + D-Glyceraldehyde 3-phosphate <=> 1-Deoxy-D-xylulose 5-phosphate + CO2 (R05636, EC 2.2.1.7). Catalysed by 1-deoxy-D-xylulose-5-phosphate synthase: dxs (MFUM_1908).
  [Enzyme]-cysteine + L-Cysteine => [Enzyme]-S-sulfanylcysteine. [Enzyme]-cysteine + L-Cysteine <=> [Enzyme]-S-sulfanylcysteine + L-Alanine (R07460, EC 2.8.1.7). Catalysed by cysteine desulfurase: iscS (MFUM_0548), nifS (MFUM_1165), MFUM_1425, iscS (MFUM_2507).
